# Protein modification > phosphorylation > TKL protein kinase superfamily > protein kinase (L-lectin)

Organism: Chenopodium quinoa
Source: MapMan bin assignment (PLAZA 5.0)

Genes assigned to this bin (52):
- AUR62001740
- AUR62001741
- AUR62001742
- AUR62003328
- AUR62012023
- AUR62012128
- AUR62012370
- AUR62013975
- AUR62015359
- AUR62020027
- AUR62020028
- AUR62020029
- AUR62020034
- AUR62025465
- AUR62026756
- AUR62028107
- AUR62029358
- AUR62029521
- AUR62031118
- AUR62031121
- AUR62031496
- AUR62031498
- AUR62034242
- AUR62034243
- AUR62034244
- AUR62034245
- AUR62034249
- AUR62034252
- AUR62040495
- AUR62041776
- AUR62041777
- AUR62044640
- LOC110683345 (L-type lectin-domain containing receptor kinase IV.1-like)
- LOC110683346 (L-type lectin-domain containing receptor kinase IV.2-like)
- LOC110683347 (L-type lectin-domain containing receptor kinase IV.2-like)
- LOC110683348 (L-type lectin-domain containing receptor kinase IV.1-like)
- LOC110683349 (L-type lectin-domain containing receptor kinase IV.1-like)
- LOC110683350 (L-type lectin-domain containing receptor kinase IV.2-like)
- LOC110683351 (L-type lectin-domain containing receptor kinase IV.1-like)
- LOC110683352 (L-type lectin-domain containing receptor kinase IV.1-like)
- LOC110683355 (receptor like protein kinase S.3-like)
- LOC110688372 (L-type lectin-domain containing receptor kinase IV.1-like)
- LOC110688373 (L-type lectin-domain containing receptor kinase IV.2-like)
- LOC110689476 (probable L-type lectin-domain containing receptor kinase S.5)
- LOC110689556 (probable L-type lectin-domain containing receptor kinase S.5)
- LOC110693773 (L-type lectin-domain containing receptor kinase IX.1-like)
- LOC110707010 (probable L-type lectin-domain containing receptor kinase S.7)
- LOC110722312 (L-type lectin-domain containing receptor kinase S.4-like)
- LOC110727351 (probable L-type lectin-domain containing receptor kinase S.7)
- LOC110727993 (L-type lectin-domain containing receptor kinase IV.2-like)
- LOC110734504 (probable L-type lectin-domain containing receptor kinase S.5)
- LOC110735514 (probable L-type lectin-domain containing receptor kinase S.7)

Identifier: 18.4.1.19
Parent bin: Protein modification > phosphorylation > TKL protein kinase superfamily
